Pathway: Cysteine and methionine metabolism - Komagataella phaffii
KEGG pathway ppa00270
Organism: Komagataella phaffii (Eukaryotes > Fungi > Ascomycetes > Pichiomycetes)
The steps and any description are KEGG's general ones. This genome's genes are matched to them by orthology.
Class: Metabolism > Amino acid metabolism

Cysteine and methionine are sulfur-containing amino acids. Cysteine is synthesized from serine through different pathways in different organism groups. In bacteria and plants, cysteine is converted from serine (via acetylserine) by transfer of hydrogen sulfide. In animals, methionine-derived homocysteine is used as sulfur source and its condensation product with serine (cystathionine) is converted to cysteine. Cysteine is metabolized to pyruvate in multiple routes. Methionine is an essential amino acid, which animals cannot synthesize. In bacteria and plants, methionine is synthesized from aspartate. S-Adenosylmethionine (SAM), synthesized from methionine and ATP, is a methyl group donor in many important transfer reactions including DNA methylation for regulation of gene expression. SAM may also be used to regenerate methionine in the methionine salvage pathway.

Methionine biosynthesis, aspartate => homoserine => methionine (module M00017, complete in this genome)
1) L-Aspartate => 4-Phospho-L-aspartate. ATP + L-Aspartate <=> ADP + 4-Phospho-L-aspartate (R00480, EC 2.7.2.4). Catalysed by aspartate kinase: PAS_chr4_0150.
2) 4-Phospho-L-aspartate => L-Aspartate 4-semialdehyde. L-Aspartate 4-semialdehyde + Orthophosphate + NADP+ <=> 4-Phospho-L-aspartate + NADPH + H+ (R02291, EC 1.2.1.11). Catalysed by aspartate-semialdehyde dehydrogenase: PAS_chr3_0471.
3) L-Aspartate 4-semialdehyde <=> L-Homoserine. L-Homoserine + NAD+ <=> L-Aspartate 4-semialdehyde + NADH + H+ (R01773, EC 1.1.1.3). Catalysed by homoserine dehydrogenase: PAS_chr1-4_0049. Alternatively: L-Homoserine + NADP+ <=> L-Aspartate 4-semialdehyde + NADPH + H+ (R01775, EC 1.1.1.3). Catalysed by homoserine dehydrogenase: PAS_chr1-4_0049.
4) L-Homoserine <=> O-Succinyl-L-homoserine. Succinyl-CoA + L-Homoserine <=> CoA + O-Succinyl-L-homoserine (R01777, EC 2.3.1.46). Catalysed by homoserine O-acetyltransferase/O-succinyltransferase: PAS_chr4_0865.
5) O-Succinyl-L-homoserine => L-Cystathionine. O-Succinyl-L-homoserine + L-Cysteine <=> L-Cystathionine + Succinate (R03260, EC 2.5.1.48). Catalysed by cystathionine gamma-synthase: PAS_chr2-1_0752.
6) From the product of step 3: L-Homoserine => O-Phospho-L-homoserine. ATP + L-Homoserine <=> ADP + O-Phospho-L-homoserine (R01771, EC 2.7.1.39). Catalysed by homoserine kinase: PAS_chr3_0899.
7) O-Phospho-L-homoserine => L-Cystathionine. Reaction R13363. No gene is listed for this step.
8) L-Cystathionine => L-Homocysteine. L-Cystathionine + H2O <=> L-Homocysteine + Ammonia + Pyruvate (R01286, EC 4.4.1.13). Catalysed by cysteine-S-conjugate beta-lyase: PAS_chr2-1_0358.
9) L-Homocysteine => L-Methionine. 5-Methyltetrahydropteroyltri-L-glutamate + L-Homocysteine <=> Tetrahydropteroyltri-L-glutamate + L-Methionine (R04405, EC 2.1.1.14). Catalysed by 5-methyltetrahydropteroyltriglutamate--homocysteine methyltransferase: PAS_chr2-1_0160.

Cysteine biosynthesis, homocysteine + serine => cysteine (module M00338, complete in this genome)
1) L-Serine + L-Homocysteine => L-Cystathionine. L-Serine + L-Homocysteine <=> L-Cystathionine + H2O (R01290, EC 4.2.1.22). Catalysed by cystathionine beta-synthase: PAS_chr2-2_0137.
2) L-Cystathionine <=> L-Cysteine. L-Cystathionine + H2O <=> L-Cysteine + Ammonia + 2-Oxobutanoate (R01001, EC 4.4.1.1). Catalysed by cystathionine gamma-lyase: PAS_chr1-4_0489.

Methionine salvage pathway (module M00034, partly present)
1) L-Methionine => S-Adenosyl-L-methionine. Orthophosphate + Diphosphate + S-Adenosyl-L-methionine <=> ATP + L-Methionine + H2O (R00177, EC 2.5.1.6). Catalysed by S-adenosylmethionine synthetase: PAS_chr3_0876.
2) S-Adenosyl-L-methionine => S-Adenosylmethioninamine. S-Adenosyl-L-methionine + H+ <=> S-Adenosylmethioninamine + CO2 (R00178, EC 4.1.1.50). Catalysed by S-adenosylmethionine decarboxylase: PAS_chr2-1_0202.
3) S-Adenosylmethioninamine => 5'-Methylthioadenosine. S-Adenosylmethioninamine + Putrescine <=> 5'-Methylthioadenosine + Spermidine (R01920, EC 2.5.1.16). Catalysed by spermidine synthase: PAS_chr2-1_0885.
4) 5'-Methylthioadenosine => 5-Methylthio-D-ribose. Reaction R01401. No gene is listed for this step.
5) 5-Methylthio-D-ribose => S-Methyl-5-thio-D-ribose 1-phosphate. Reaction R04143. No gene is listed for this step.
6) S-Methyl-5-thio-D-ribose 1-phosphate <=> S-Methyl-5-thio-D-ribulose 1-phosphate (R04420, EC 5.3.1.23). Catalysed by methylthioribose-1-phosphate isomerase: PAS_chr1-4_0545.
7) S-Methyl-5-thio-D-ribulose 1-phosphate => 2,3-Diketo-5-methylthiopentyl-1-phosphate. S-Methyl-5-thio-D-ribulose 1-phosphate <=> 2,3-Diketo-5-methylthiopentyl-1-phosphate + H2O (R07392, EC 4.2.1.109). Catalysed by methylthioribulose-1-phosphate dehydratase: PAS_chr4_0280.
8) 2,3-Diketo-5-methylthiopentyl-1-phosphate => 2-Hydroxy-3-keto-5-methylthiopentenyl-1-phosphate. Reaction R07393. No gene is listed for this step.
9) 2-Hydroxy-3-keto-5-methylthiopentenyl-1-phosphate => 1,2-Dihydroxy-5-(methylthio)pent-1-en-3-one. Reaction R07394. No gene is listed for this step.
Alternative to steps 8-9: 2,3-Diketo-5-methylthiopentyl-1-phosphate => 1,2-Dihydroxy-5-(methylthio)pent-1-en-3-one. 2,3-Diketo-5-methylthiopentyl-1-phosphate + H2O <=> 1,2-Dihydroxy-5-(methylthio)pent-1-en-3-one + Orthophosphate (R07395, EC 3.1.3.77). Catalysed by enolase-phosphatase E1: PAS_chr2-2_0446.
10) 1,2-Dihydroxy-5-(methylthio)pent-1-en-3-one => 4-Methylthio-2-oxobutanoic acid. 1,2-Dihydroxy-5-(methylthio)pent-1-en-3-one + Oxygen <=> 4-Methylthio-2-oxobutanoic acid + Formate (R07364, EC 1.13.11.54). Catalysed by 1,2-dihydroxy-3-keto-5-methylthiopentene dioxygenase: PAS_chr2-1_0422.
11) 4-Methylthio-2-oxobutanoic acid => L-Methionine. Reaction R07396 or R12507. No gene is listed for this step.

Further reactions
S-Adenosyl-L-homocysteine => L-Homocysteine. S-Adenosyl-L-homocysteine + H2O <=> Adenosine + L-Homocysteine (R00192, EC 3.13.2.1). Catalysed by adenosylhomocysteinase: PAS_chr3_0890.
O-Acetyl-L-serine + Hydrogen sulfide => L-Cysteine. O-Acetyl-L-serine + Hydrogen sulfide <=> L-Cysteine + Acetate (R00897, EC 2.5.1.47). Catalysed by cysteine synthase: PAS_chr1-3_0273, PAS_chr2-1_0862; O-acetylhomoserine/O-acetylserine sulfhydrylase: PAS_chr4_0330.
S-Adenosylmethioninamine => 5'-Methylthioadenosine. S-Adenosylmethioninamine + Spermidine <=> 5'-Methylthioadenosine + Spermine (R02869, EC 2.5.1.22). Catalysed by spermine synthase: PAS_chr4_0648.
1,2-Dihydroxy-5-(methylthio)pent-1-en-3-one => 3-(Methylthio)propanoate. 1,2-Dihydroxy-5-(methylthio)pent-1-en-3-one + Oxygen <=> 3-(Methylthio)propanoate + Formate + CO (R07363, EC 1.13.11.53). Catalysed by 1,2-dihydroxy-3-keto-5-methylthiopentene dioxygenase: PAS_chr2-1_0422.
L-Homocysteine => L-Methionine. S-Methyl-L-methionine + L-Homocysteine <=> 2 L-Methionine (R11063, EC 2.1.1.10). Catalysed by homocysteine S-methyltransferase: PAS_chr4_0664.
L-Homoserine => O-Acetyl-L-homoserine. Acetyl-CoA + L-Homoserine <=> CoA + O-Acetyl-L-homoserine (R01776, EC 2.3.1.31). Catalysed by homoserine O-acetyltransferase/O-succinyltransferase: PAS_chr4_0865.
O-Acetyl-L-homoserine => L-Homocysteine. O-Acetyl-L-homoserine + Thiosulfate + Thioredoxin + H+ <=> L-Homocysteine + Sulfite + Thioredoxin disulfide + Acetate (R02026). Catalysed by cystathionine gamma-synthase: PAS_chr2-1_0752.
O-Acetyl-L-homoserine => L-Cystathionine. O-Acetyl-L-homoserine + L-Cysteine <=> L-Cystathionine + Acetate (R03217, EC 2.5.1.48). Catalysed by cystathionine gamma-synthase: PAS_chr2-1_0752.
O-Succinyl-L-homoserine => 2-Oxobutanoate. O-Succinyl-L-homoserine + H2O <=> 2-Oxobutanoate + Succinate + Ammonia (R00999, EC 2.5.1.48). Catalysed by cystathionine gamma-synthase: PAS_chr2-1_0752.
2-Oxobutanoate <=> (S)-2-Aminobutanoate. (S)-2-Aminobutanoate + 2-Oxoglutarate <=> 2-Oxobutanoate + L-Glutamate (R10991, EC 2.6.1.42). Catalysed by branched-chain amino acid aminotransferase: PAS_chr4_0248.
(S)-2-Aminobutanoate => gamma-L-Glutamyl-L-2-aminobutyrate. ATP + L-Glutamate + (S)-2-Aminobutanoate <=> ADP + Orthophosphate + gamma-L-Glutamyl-L-2-aminobutyrate (R10993, EC 6.3.2.2). Catalysed by glutamate---cysteine ligase catalytic subunit: PAS_chr1-1_0184.
gamma-L-Glutamyl-L-2-aminobutyrate => Ophthalmate. ATP + gamma-L-Glutamyl-L-2-aminobutyrate + Glycine <=> ADP + Orthophosphate + Ophthalmate (R10994, EC 6.3.2.3). Catalysed by glutathione synthase: PAS_chr1-4_0496.
O-Succinyl-L-homoserine => L-Homocysteine. O-Succinyl-L-homoserine + Hydrogen sulfide <=> L-Homocysteine + Succinate (R01288, EC 2.5.1.48). Catalysed by cystathionine gamma-synthase: PAS_chr2-1_0752.
L-Cysteine <=> Pyruvate. L-Cysteine + H2O <=> Hydrogen sulfide + Pyruvate + Ammonia (R00782, EC 4.4.1.1, 4.4.1.13). Catalysed by cystathionine gamma-lyase: PAS_chr1-4_0489; cysteine-S-conjugate beta-lyase: PAS_chr2-1_0358.
L-Cysteine => 3-Sulfino-L-alanine. L-Cysteine + Oxygen <=> 3-Sulfino-L-alanine (R00893, EC 1.13.11.20). Catalysed by cysteine dioxygenase: PAS_chr2-2_0322.
3-Sulfino-L-alanine => 3-Sulfinylpyruvate. 3-Sulfino-L-alanine + 2-Oxoglutarate <=> 3-Sulfinylpyruvate + L-Glutamate (R02619, EC 2.6.1.1). Catalysed by aspartate aminotransferase, cytoplasmic: PAS_chr4_0974; aspartate aminotransferase, mitochondrial: Cytosolic aspartate aminotransferase (PAS_chr1-1_0200).
Mercaptopyruvate => Pyruvate. Mercaptopyruvate + Thioredoxin <=> Hydrogen sulfide + Pyruvate + Thioredoxin disulfide (R03105, EC 2.8.1.2). Catalysed by thiosulfate/3-mercaptopyruvate sulfurtransferase: PAS_chr2-1_0698.
L-Cysteine <=> Mercaptopyruvate. L-Cysteine + 2-Oxoglutarate <=> Mercaptopyruvate + Glutamate (R00896, EC 2.6.1.1). Catalysed by aspartate aminotransferase, cytoplasmic: PAS_chr4_0974; aspartate aminotransferase, mitochondrial: Cytosolic aspartate aminotransferase.
L-Cysteate <=> 3-Sulfopyruvate. L-Cysteate + 2-Oxoglutarate <=> 3-Sulfopyruvate + L-Glutamate (R02433, EC 2.6.1.1). Catalysed by aspartate aminotransferase, cytoplasmic: PAS_chr4_0974; aspartate aminotransferase, mitochondrial: Cytosolic aspartate aminotransferase.
L-Cystine => Thiocysteine. L-Cystine + H2O <=> Pyruvate + Ammonia + Thiocysteine (R02408, EC 4.4.1.1, 4.4.1.13). Catalysed by cystathionine gamma-lyase: PAS_chr1-4_0489; cysteine-S-conjugate beta-lyase: PAS_chr2-1_0358.
L-Serine => Dehydroalanine. L-Serine <=> Dehydroalanine + H2O (R00590, EC 4.3.1.17). Catalysed by L-serine/L-threonine ammonia-lyase: PAS_chr2-2_0408.
O-Phospho-L-serine <=> 3-Phosphonooxypyruvate. O-Phospho-L-serine + 2-Oxoglutarate <=> 3-Phosphonooxypyruvate + L-Glutamate (R04173, EC 2.6.1.52). Catalysed by phosphoserine aminotransferase: PAS_chr3_0566.
3-Phosphonooxypyruvate <=> 3-Phospho-D-glycerate. 3-Phospho-D-glycerate + NAD+ <=> 3-Phosphonooxypyruvate + NADH + H+ (R01513, EC 1.1.1.95). Catalysed by D-3-phosphoglycerate dehydrogenase / 2-oxoglutarate reductase: PAS_chr2-1_0657.
O-Phospho-L-serine => L-Cysteine. O-Phospho-L-serine + Hydrogen sulfide <=> L-Cysteine + Orthophosphate (R07274, EC 2.5.1.47). Catalysed by cysteine synthase: PAS_chr1-3_0273, PAS_chr2-1_0862.
L-Methionine S-oxide => L-Methionine. L-Methionine + Thioredoxin disulfide + H2O <=> L-Methionine S-oxide + Thioredoxin (R02025, EC 1.8.4.14). Catalysed by L-methionine (R)-S-oxide reductase: PAS_chr3_0404.
(2R)-3-Sulfolactate <=> 3-Sulfopyruvate. (2R)-3-Sulfolactate + NAD+ <=> 3-Sulfopyruvate + NADH + H+ (R07136, EC 1.1.1.37). Catalysed by malate dehydrogenase: PAS_chr2-1_0238, PAS_chr4_0815.

Other genes on the map
PAS_chr1-4_0608: Aromatic aminotransferase I, expression is regulated by general control of amino acid biosynthesis [K00838; EC 2.6.1.57, 2.6.1.39, 2.6.1.27, 2.6.1.5]

Compounds on the reference map, across all species
S-Adenosyl-L-methionine; S-Adenosyl-L-homocysteine; Pyruvate; L-Alanine; L-Aspartate; Glutathione; Sulfate; L-Serine; L-Methionine; Sulfite; L-Cysteine; 2-Oxobutanoate; L-Homocysteine; 5'-Methylthioadenosine; 3-Phospho-D-glycerate; L-Homoserine; Hydrogen sulfide; Methanethiol; L-Aspartate 4-semialdehyde; L-Cystine; L-Cysteate; 3-Sulfino-L-alanine; D-Cysteine; Mercaptopyruvate; O-Acetyl-L-serine; O-Phospho-L-serine; O-Acetyl-L-homoserine; O-Phospho-L-homoserine; O-Succinyl-L-homoserine; S-Adenosylmethioninamine; 4-Methylthio-2-oxobutanoic acid; 1-Aminocyclopropane-1-carboxylate; L-Homocystine; Thiocysteine; Dehydroalanine; L-Cystathionine; (S)-2-Aminobutanoate; L-Methionine S-oxide; 4-Phospho-L-aspartate; 5-Methylthio-D-ribose; N-Formylmethionine; 3-Phosphonooxypyruvate; S-Inosyl-L-homocysteine; S-Ribosyl-L-homocysteine; S-Methyl-5-thio-D-ribose 1-phosphate; S-Methyl-5-thio-D-ribulose 1-phosphate; Nicotianamine; Aminoacyl-L-methionine; S-Glutathionyl-L-cysteine; 3-Sulfinylpyruvate; 3-Sulfopyruvate; 3-Mercaptolactate; S-Sulfo-L-cysteine; Ethylene; 3-(Methylthio)propanoate; Sulfur dioxide; 1-Deoxy-D-xylulose 5-phosphate; HSO3-; (S)-3-Sulfolactate; (2R)-3-Sulfolactate; 1,2-Dihydroxy-5-(methylthio)pent-1-en-3-one; 2,3-Diketo-5-methylthiopentyl-1-phosphate; 2-Hydroxy-3-keto-5-methylthiopentenyl-1-phosphate; N-Acyl-L-homoserine lactone; 5'-S-Methyl-5'-thioinosine; gamma-L-Glutamyl-L-2-aminobutyrate; Ophthalmate; S-Methyl-1-thio-D-xylulose 5-phosphate

Modules complete in this genome
Cysteine biosynthesis, homocysteine + serine => cysteine (M00338)
Methionine biosynthesis, aspartate => homoserine => methionine (M00017)

Related pathways
Glycolysis / Gluconeogenesis; Alanine, aspartate and glutamate metabolism; Glycine, serine and threonine metabolism; Valine, leucine and isoleucine biosynthesis; Taurine and hypotaurine metabolism; Glutathione metabolism; Pyruvate metabolism; Propanoate metabolism; Pantothenate and CoA biosynthesis; Terpenoid backbone biosynthesis; Sulfur metabolism
